Glycine biosynthesis in Chromobacterium violaceum

Class: Amino-acid biosynthesis. Proteins placed by automatic annotation (unreviewed entries).

Sub-pathway: glycine from L-serine
Step 1 of 1: glycine hydroxymethyltransferase (EC 2.1.2.1). Genes: glyA (CBW21_05605, A0A1R0MDJ9)
  (6R)-5,10-methylene-5,6,7,8-tetrahydrofolate + glycine + H2O = (6S)-5,6,7,8-tetrahydrofolate + L-serine [RHEA:15481]
